A KEGG organism pathway
Organism: Ignatzschineria larvae (Prokaryotes > Bacteria > other Gammaproteobacteria > Ignatzschineria)
Projected from a reference pathway through KEGG orthologs, so not all of it need apply to this organism.
Only part of this genome's gene assignments is listed here.

Reactions
* D-Glucose 1-phosphate => UDP-glucose. UTP + D-Glucose 1-phosphate <=> Diphosphate + UDP-glucose (R00289, EC 2.7.7.9). Catalysed by UTP--glucose-1-phosphate uridylyltransferase: galU (WMO13_07120).
* D-Glucose 6-phosphate <=> D-Fructose 6-phosphate (R00771, EC 5.3.1.9). Catalysed by glucose-6-phosphate isomerase: pgi (WMO13_07110).

This pathway is Starch and sucrose metabolism - Ignatzschineria larvae.
KEGG pathway ilv00500
Class: Metabolism > Carbohydrate metabolism
